Cell cycle organisation > mitosis and meiosis > meiotic recombination > DNA strand exchange > RAD51c-XRCC3 accessory DSB repair heterodimer > component XRCC3
Cardamine hirsuta, MapMan bin assignment (PLAZA 5.0)

Identifier: 13.3.5.4.3.2
Parent bin: Cell cycle organisation > mitosis and meiosis > meiotic recombination > DNA strand exchange > RAD51c-XRCC3 accessory DSB repair heterodimer

Genes assigned to this bin (1):
- CARHR271240
